A pathway in Canis familiaris.

How the pathway is wired (the order is not curated; it follows the arrows of the diagram):
1. MIR21 inhibits EGFR (PMID 20048743)
2. MIR21 inhibits ERBB2 (PMID 19419954)
3. MIR21 inhibits PTEN (PMID 20048743)
4. MIR21 inhibits SPRY2 (PMID 21278789)
5. PTEN inhibits PIP3
6. PIP3 stimulates PDPK1
7. PDPK1 stimulates AKT (AKT1, AKT2, AKT3)
8. AKT (AKT1, AKT2, AKT3) inhibits FOXO (FOXO1, FOXO3, FOXO4)
9. AKT (AKT1, AKT2, AKT3) leads to [Cell survival]
10. AKT (AKT1, AKT2, AKT3) inhibits CDKN1B
11. AKT (AKT1, AKT2, AKT3) inhibits TSC1:TSC2 complex
12. AKT (AKT1, AKT2, AKT3) stimulates MDM2
13. FOXO (FOXO1, FOXO3, FOXO4) stimulates SPRY2
14. FOXO (FOXO1, FOXO3, FOXO4) stimulates CDKN1B
15. FOXO (FOXO1, FOXO3, FOXO4) stimulates CDKN1A
16. SPRY2 inhibits CBL
17. SPRY2 inhibits (ARAF, BRAF, RAF1)
18. CBL inhibits RTK family (FGFR1, IGF1R, ERBB3, PDGFRA, PDGFRB, ERBB2, EGFR, FGFR2, MET)
19. RTK family (FGFR1, IGF1R, ERBB3, PDGFRA, PDGFRB, ERBB2, EGFR, FGFR2, MET) stimulates IRS1
20. RTK family (FGFR1, IGF1R, ERBB3, PDGFRA, PDGFRB, ERBB2, EGFR, FGFR2, MET) stimulates SRC
21. RTK family (FGFR1, IGF1R, ERBB3, PDGFRA, PDGFRB, ERBB2, EGFR, FGFR2, MET) stimulates PI3K class 2 (PIK3C2B:PIK3C2A:PIK3C2G complex)
22. RTK family (FGFR1, IGF1R, ERBB3, PDGFRA, PDGFRB, ERBB2, EGFR, FGFR2, MET) stimulates GRB2
23. RTK family (FGFR1, IGF1R, ERBB3, PDGFRA, PDGFRB, ERBB2, EGFR, FGFR2, MET) stimulates (PLCG1, PLCG2)
24. IRS1 stimulates PI3K class 1a (PIK3R1:PIK3R2:PIK3CA:PIK3CB:PIK3CD complex)
25. PI3K class 1a (PIK3R1:PIK3R2:PIK3CA:PIK3CB:PIK3CD complex) stimulates PIP3
26. SRC stimulates PI3K class 1a (PIK3R1:PIK3R2:PIK3CA:PIK3CB:PIK3CD complex)
27. SRC inhibits PTEN
28. PI3K class 2 (PIK3C2B:PIK3C2A:PIK3C2G complex) stimulates PI(3)P
29. PI(3)P leads to [Cell migration]
30. GRB2 stimulates GAB1
31. GRB2 stimulates (NRAS, KRAS, HRAS)
32. GAB1 stimulates PI3K class 1a (PIK3R1:PIK3R2:PIK3CA:PIK3CB:PIK3CD complex)
33. (NRAS, KRAS, HRAS) stimulates PIK3CG
34. (NRAS, KRAS, HRAS) stimulates (ARAF, BRAF, RAF1)
35. PIK3CG stimulates PIP3
36. (ARAF, BRAF, RAF1) stimulates (MAP2K1, MAP2K2, MAP2K3, MAP2K4, MAP2K5, MAP2K6, MAP2K7)
37. (MAP2K1, MAP2K2, MAP2K3, MAP2K4, MAP2K5, MAP2K6, MAP2K7) stimulates (MAPK1, MAPK3)
38. (MAPK1, MAPK3) stimulates CCND1:CCND2:CDK6 complex
39. (MAPK1, MAPK3) stimulates CCND1:CCND2:CDK4 complex
40. (MAPK1, MAPK3) leads to [Cell cycle progression]
41. CCND1:CCND2:CDK6 complex inhibits RB1
42. RB1 inhibits NECAB3 (E2F1)
43. NECAB3 (E2F1) leads to [G1/S progression]
44. CCND1:CCND2:CDK4 complex inhibits RB1
45. (PLCG1, PLCG2) stimulates (PRKCZ, PRKCQ, PRKCH, PRKCG, PRKCD, PRKCI, PRKCB, PRKCA)
46. (PRKCZ, PRKCQ, PRKCH, PRKCG, PRKCD, PRKCI, PRKCB, PRKCA) stimulates (ARAF, BRAF, RAF1)
47. (PRKCZ, PRKCQ, PRKCH, PRKCG, PRKCD, PRKCI, PRKCB, PRKCA) stimulates (MAP2K1, MAP2K2, MAP2K3, MAP2K4, MAP2K5, MAP2K6, MAP2K7)
48. CDKN1B inhibits CCNE-CDK2 complex (CCNE1:CDK2 complex)
49. CCNE-CDK2 complex (CCNE1:CDK2 complex) inhibits RB1
50. CDKN1A inhibits CCND1:CCND2:CDK6 complex
51. CDKN1A inhibits CCND1:CCND2:CDK4 complex
52. MDM2 inhibits TP53
53. TP53 stimulates CDKN1A
54. TP53 stimulates MDM2
55. TP53 leads to [G2/M arrest]
56. TP53 leads to [Apoptosis]
57. LPA stimulates PI3K class 2 (PIK3C2B:PIK3C2A:PIK3C2G complex)
58. ERRFI1 inhibits ERBB3
59. NF1 inhibits (NRAS, KRAS, HRAS)
60. ARF inhibits MDM2
61. MDM4 inhibits TP53
62. (P16, CDKN2C, CDKN2B) inhibits CCND1:CCND2:CDK6 complex
63. (P16, CDKN2C, CDKN2B) inhibits CCND1:CCND2:CDK4 complex
64. EP300 stimulates TP53
65. ATM stimulates TP53
66. ATM stimulates BRCA1
67. BRCC (BRCA1:BRCA2 complex) leads to [DNA repair]
68. BASC (BRCA1:MSH6 complex) leads to [DNA repair]
69. MIR21 inhibits AKT2 (PMID 20048743)
70. MIR21 inhibits MSH6 (PMID 21078976)

Members (82): FGFR1, PIK3C2B, SPRY2, CCND1, MAP2K1, RB1, PTEN, IGF1R, AKT1, CCNE1, PDPK1, MIR21, IRS1, FOXO1, ERRFI1, PIK3R1, TSC1, ERBB3, GRB2, PIK3C2A, PIK3C2G, PIK3R2, PIK3CA, PIK3CB, PIK3CD, AKT2, AKT3, SRC, GAB1, PIK3CG, FOXO3, FOXO4, PDGFRA, PDGFRB, ERBB2, EGFR, FGFR2, MET, CBL, NF1, NRAS, KRAS, HRAS, ARAF, BRAF, RAF1, PLCG1, PRKCZ, PRKCQ, PRKCH, PRKCG, PRKCD, PRKCI, PRKCB, PRKCA, PLCG2, MAP2K2, MAP2K3, MAP2K4, MAP2K5, MAP2K6, MAP2K7, MAPK1, MAPK3, CDKN1B, CDK2, CDKN1A, TSC2, CDKN2C, CDKN2B, CCND2, CDK4, CDK6, E2F1, MDM2, MDM4, TP53, EP300, ATM, BRCA1, BRCA2, MSH6

Compounds: LPA (CHEBI:52288), PI(3)P (CHEBI:26034), PIP3 (CHEBI:16618)

Pathway name: Glioblastoma signaling
Canis familiaris pathway, WikiPathways WP2261
This pathway was inferred from Homo sapiens pathway WP2261.gpml (WP2261_r141768) with a 96.0% conversion rate.
Classified as: phosphatidylinositol 3-kinase class I signaling pathway; glioblastoma; protein kinase C (PKC) signaling pathway; phosphatidylinositol 3-kinase class II signaling pathway; brain cancer; fibroblast growth factor signaling pathway; glioma pathway; epidermal growth factor/neuregulin signaling pathway; Arf family mediated signaling pathway; cancer; p53 signaling pathway; the extracellular signal-regulated Raf/Mek/Erk signaling pathway; glioblast

The most frequently altered genes in glioblastoma. This pathway originally accompanied the 2008 Nature publication on the comprehensive genomic characterization of human glioblastoma genes and core pathways by TCGA, The Cancer Genome Atlas (see Bibliography).  Assembled from literature and public pathway database resources, this representation can easily be kept up to date at WikiPathways.org.

Sources: cBio Cancer Genomics Portal

Proteins on this pathway have targeted assays available via the CPTAC Assay Portal

Linked pathways: Cell cycle progression; G1/S progression; Apoptosis; G2/M arrest; DNA repair; Cell survival; Cell migration
Diagram labels: RTK/RAS signaling; Legend; RTK; P13K class 1 / AKT signaling; Protein; P13K class 2 signaling; Protein family; Protein complex; Small molecule; RAS; AKT; FOXO; PLCG; RAF; P53 signaling; PKC; MEK; INK4; ERK; RB signaling
References:
- Kwak HJ et al. (2011) Downregulation of Spry2 by miR-21 triggers malignancy in human gliomas. Oncogene. PMID 21278789
- Zhou X et al. (2010) Downregulation of miR-21 inhibits EGFR pathway and suppresses the growth of human glioblastoma cells independent of PTEN status. Lab Invest. PMID 20048743
- (2008) Comprehensive genomic characterization defines human glioblastoma genes and core pathways. Nature. PMID 18772890
- Huang TH et al. (2009) Up-regulation of miR-21 by HER2/neu signaling promotes cell invasion. J Biol Chem. PMID 19419954
- Liu X et al. (2011) MicroRNA-499-5p promotes cellular invasion and tumor metastasis in colorectal cancer by targeting FOXO4 and PDCD4. Carcinogenesis. PMID 21934092
- Valeri N et al. (2010) MicroRNA-21 induces resistance to 5-fluorouracil by down-regulating human DNA MutS homolog 2 (hMSH2). Proc Natl Acad Sci U S A. PMID 21078976